# Vesicle trafficking > endocytic trafficking > Retromer-mediated protein recycling

Organism: Eucalyptus grandis
Source: MapMan bin assignment (PLAZA 5.0)

Vesicle trafficking > endocytic trafficking > Retromer-mediated protein recycling > Retromer complex (9):
LOC104421420, LOC104419640, LOC104456647, Eucgr.B00996, Eucgr.G00164, Eucgr.K02462, LOC104425968, LOC104424535, LOC104423493

Vesicle trafficking > endocytic trafficking > Retromer-mediated protein recycling > regulatory factor (SNX1) (1):
- LOC104447532 (sorting nexin 1)

Vesicle trafficking > endocytic trafficking > Retromer-mediated protein recycling > regulatory factor (SNX2) (1):
- LOC104434122 (sorting nexin 2A)

Vesicle trafficking > endocytic trafficking > Retromer-mediated protein recycling > BLOC-1 regulatory complex (6):
Eucgr.K01979, Eucgr.L02725, LOC104432661, LOC104434129, LOC104434132, LOC104449739

Identifier: 22.4.2
Parent bin: Vesicle trafficking > endocytic trafficking
Child terms with annotated genes: Vesicle trafficking > endocytic trafficking > Retromer-mediated protein recycling > Retromer complex (9); Vesicle trafficking > endocytic trafficking > Retromer-mediated protein recycling > regulatory factor (SNX1) (1); Vesicle trafficking > endocytic trafficking > Retromer-mediated protein recycling > regulatory factor (SNX2) (1); Vesicle trafficking > endocytic trafficking > Retromer-mediated protein recycling > BLOC-1 regulatory complex (6)
